Organism: Paludifilum halophilum. Proteins placed by automatic annotation (unreviewed entries).

Sub-pathway: 7,8-dihydroneopterin triphosphate from GTP
Step 1 of 1: GTP cyclohydrolase I (EC 3.5.4.16). Genes: folE (CHM34_01625, A0A235BBZ3)
  GTP + H2O = 7,8-dihydroneopterin 3'-triphosphate + formate + H(+) [RHEA:17473]

Pathway: 7,8-dihydroneopterin triphosphate biosynthesis (cofactor biosynthesis) in Paludifilum halophilum.
